Inflorescence development

Organism: Oryza rufipogon
Source: Plant Reactome R-ORU-8934088; GO: inflorescence development (GO:0010229)

Inferred computationally, by protein orthology, from the curated rice pathway; names of forms and residue numbers follow that pathway's proteins.

Part of: Reproductive structure development
Sub-pathways:
- Long day regulated expression of florigens
- Short day regulated expression of florigens
- Transition from vegetative to reproductive shoot apical meristem

Members (sub-pathways included) (41): ORUFI01G05750, ORUFI01G31760, ORUFI01G45590, ORUFI02G04150, ORUFI02G25130, ORUFI02G35620, ORUFI02G37170, ORUFI03G00760, ORUFI03G01510, ORUFI03G03680, ORUFI03G11670, ORUFI03G15400, ORUFI03G32910, ORUFI03G33930, ORUFI03G35930, ORUFI03G38670, ORUFI03G40640, ORUFI04G25610, ORUFI04G29110, ORUFI05G22600, ORUFI05G25940, ORUFI05G30300, ORUFI06G03830, ORUFI06G11190, ORUFI06G11210, ORUFI07G00610, ORUFI07G09550, ORUFI07G26530, ORUFI07G27830, ORUFI07G28400, ORUFI08G00420, ORUFI08G17440, ORUFI08G20740, ORUFI09G01680, ORUFI09G05350, ORUFI09G05410, ORUFI09G19550, ORUFI10G10700, ORUFI10G13160, ORUFI10G17990, ORUFI12G15930